13616 (GEMsforTrophicLevels): Beta-alanine metabolism
Organism: Monodelphis domestica
17 reactions and 22 genes.

1. HMR_4078, EC 1.5.3.17
   H2O + O2 + spermine -> 3-amino-propanal + H2O2 + spermidine  (cytosol)
   Genes: SMOX

2. Aldehyde Dehydrogenase (NAD+), EC 1.2.1.3
   3-amino-propanal + H2O + NADP+ -> beta-alanine + 2 H+ + NADPH  (cytosol)
   Genes: ENSMODG00000000455 or ALDH7A1 or ALDH9A1 or ALDH3A2 or ALDH2 or ALDH1B1

3. HMR_4425, EC 6.3.2.11
   ATP + beta-alanine + histidine -> AMP + carnosine + H+ + PPi  (cytosol)
   Genes: LOC100028997
   Evidence: PMID 448355, 487087

4. HMR_4427, EC 3.4.13.3, 3.4.13.20
   carnosine + H2O -> beta-alanine + histidine  (cytosol)
   Genes: CNDP1 or CNDP2
   Evidence: PMID 2334521, 4026801

5. HMR_7993, EC 1.2.1.3
   3-amino-propanal + H2O + NAD+ -> beta-alanine + 2 H+ + NADH  (cytosol)
   Genes: ENSMODG00000000455 or ALDH7A1 or ALDH9A1 or ALDH3A2 or ALDH2 or ALDH1B1

6. HMR_7991
   H2O + O2 + spermidine -> 1,3-diaminopropane + 4-aminobutanal + H2O2  (cytosol)

7. HMR_7992, EC 1.4.3.6, 1.4.3.21, 1.4.3.22
   1,3-diaminopropane + H2O + O2 -> 3-amino-propanal + H+ + H2O2 + NH3  (cytosol)
   Genes: AOC1 or LOC100011232 or LOC107651099

8. 1, 3-Diaminopropane:Oxygen Oxidoreductase (Deaminating), EC 1.4.3.6
   1,3-diaminopropane + H2O + O2 -> 3-amino-propanal + H2O2 + NH4+  (cytosol)
   Genes: AOC1 or LOC100011232 or LOC107651099
   Evidence: PMID 15035803, 8920635, 9653080

9. HMR_4689
   4-aminobutanal + H2O + NAD+ -> 4-aminobutyrate + 2 H+ + NADH  (cytosol)
   Genes: ALDH9A1

10. HMR_4174, EC 4.1.1.11, 4.1.1.15
   aspartate + H+ -> beta-alanine + CO2  (cytosol)
   Genes: GAD1 or GAD2
   Evidence: PMID 10411630, 12887686, 1516767, 2878977, 6387051, 6707648

11. HMR_4330, EC 2.6.1.55, 2.6.1.19
   3-oxopropanoate + glutamate <-> AKG + beta-alanine  (mitochondria)
   Genes: ABAT
   Evidence: PMID 10447691, 23842, 3113494, 3132542, 4154214, 4719123, 7851425

12. HMR_4347, EC 3.5.1.6
   3-ureidopropionate + H+ + H2O -> beta-alanine + CO2 + NH3  (cytosol)
   Genes: UPB1
   Evidence: PMID 10542323, 15638804, 3678231

13. HMR_4688, EC 1.2.1.3, 1.2.1.19
   4-aminobutanal + H2O + NAD+ -> 4-aminobutyrate + 2 H+ + NADH  (mitochondria)
   Genes: ENSMODG00000000455 or ALDH7A1 or ALDH9A1 or ALDH3A2 or ALDH2 or ALDH1B1
   Evidence: PMID 2925663, 8155713, 8269919, 8786138, 9417993

14. HMR_4735, EC 4.2.1.17
   acrylyl-CoA + H2O <-> 3-hydroxypropionyl-CoA  (mitochondria)
   Genes: EHHADH and ECHS1 and HADHA
   Evidence: PMID 10671535

15. 3-Hydroxyisobutyryl-Coenzyme A Hydrolase, EC 3.1.2.4
   H2O + 3-hydroxypropionyl-CoA -> CoA + H+ + hydracrylate  (cytosol)
   Genes: HIBCH
   Evidence: PMID 8824301

16. Beta-Aminopropion Aldehyde:NAD+ Oxidoreductase, Mitochondrial, EC 1.5.1.12
   H2O + NAD+ + 3-amino-propanal -> beta-alanine + 2 H+ + NADH  (mitochondria)
   Genes: ENSMODG00000000455 or ALDH2 or ALDH4A1 or ALDH1B1

17. Propenoyl Coenzyme A Hydrolase, Peroxisomal, EC 4.2.1.17
   H2O + acrylyl-CoA -> 3-hydroxypropionyl-CoA  (peroxisome)
   Genes: EHHADH
   Evidence: PMID 8188243

Genes: SMOX, ENSMODG00000000455, ALDH7A1, ALDH9A1, ALDH3A2, ALDH2, ALDH1B1, GAD1, GAD2, ABAT, UPB1, LOC100028997, CNDP1, CNDP2, EHHADH, ECHS1, HADHA, AOC1, LOC100011232, LOC107651099, HIBCH, ALDH4A1